Organism: Triticum timopheevii subsp. timopheevii

Inferred computationally, by protein orthology, from the curated rice pathway; names of forms and residue numbers follow that pathway's proteins.

Steps (the source gives no order):

(1) isopentenyl-diphosphate delta-isomerase
Equation: IPPP -> DMAPP
Location: plastid stroma
Catalyst: isopentenyl-diphosphate delta-isomerase, isopentenyl-diphosphate delta-isomerase activity (EC 5.3.3.2)
Where:
  IPPP = isopentenyl diphosphate(3-)
  DMAPP = prenyl diphosphate
  isopentenyl-diphosphate delta-isomerase = any of Homologues of hydrolase (LOC_OS07G36190.1), Homologues of hydrolase (LOC_OS05G34180.1)
  Homologues of hydrolase (LOC_OS07G36190.1) = any of Tritim_EIv0.3_0369260, Tritim_EIv0.3_0231850
  Homologues of hydrolase (LOC_OS05G34180.1) = any of Tritim_EIv0.3_0143320, Tritim_EIv0.3_0060600
Follows, from another pathway: 1-hydroxy-2-methyl-2-(E)-butenyl 4-diphosphate+NAD(P)H+H+->delta3-isopentenyl-PP+NAD(P)++H2O

(2) a trans-polyisoprenyln-PP+delta3-isopentenyl-PP->a trans-polyisoprenyln-PP+diphosphate
Equation: a trans-polyisoprenyln-PP + IPPP -> a trans-polyisoprenyln-PP + PPi
Location: plastid stroma
Catalyst: Homologues of polyprenyl synthetase (LOC_OS05G50550.1), transferase activity, transferring alkyl or aryl (other than methyl) groups (EC 2.5, 2.5.1)
Where:
  Homologues of polyprenyl synthetase (LOC_OS05G50550.1) = any of Tritim_EIv0.3_0181490, Tritim_EIv0.3_0094640

(3) di-trans,poly-cis-decaprenylcistransferase
Equation: a cis,trans-polyisoprenyln-PP + IPPP -> a cis,trans-polyisoprenyln-PP + PPi
Location: plastid stroma
Catalyst: Homologues of dehydrodolichyl diphosphate synthase (LOC_OS07G41680.1), transferase activity, transferring alkyl or aryl (other than methyl) groups (EC 2.5, 2.5.1)
Where:
  Homologues of dehydrodolichyl diphosphate synthase (LOC_OS07G41680.1) = any of Tritim_EIv0.3_1396970, Tritim_EIv0.3_1533000

Participating genes (8): Tritim_EIv0.3_0060600, Tritim_EIv0.3_0094640, Tritim_EIv0.3_0143320, Tritim_EIv0.3_0181490, Tritim_EIv0.3_0231850, Tritim_EIv0.3_0369260, Tritim_EIv0.3_1396970, Tritim_EIv0.3_1533000

Pathway: Polyisoprenoid biosynthesis
Plant Reactome R-TTI-1119367; GO: isoprenoid biosynthetic process (GO:0008299)

Part of: Secondary metabolism